# DNA damage response > nucleotide excision repair (NER) > transcription-coupled nucleotide excision repair (TC-NER)

Organism: Beta vulgaris
Source: MapMan bin assignment (PLAZA 5.0)

DNA damage response > nucleotide excision repair (NER) > transcription-coupled nucleotide excision repair (TC-NER) > DNA repair protein (CSA) (1):
EL10Ac1g02384

DNA damage response > nucleotide excision repair (NER) > transcription-coupled nucleotide excision repair (TC-NER) > DNA repair protein (CSB/ERCC6) (1):
EL10As5g23480

DNA damage response > nucleotide excision repair (NER) > transcription-coupled nucleotide excision repair (TC-NER) > deubiquitinase (UBP12-13) (2):
EL10Ac7g16259, EL10Ac5g11785

DNA damage response > nucleotide excision repair (NER) > transcription-coupled nucleotide excision repair (TC-NER) > DNA repair factor (UVSSA) (1):
EL10Ac1g00261

Identifier: 14.6.2
Parent bin: DNA damage response > nucleotide excision repair (NER)
Child terms with annotated genes: DNA damage response > nucleotide excision repair (NER) > transcription-coupled nucleotide excision repair (TC-NER) > DNA repair protein (CSA) (1); DNA damage response > nucleotide excision repair (NER) > transcription-coupled nucleotide excision repair (TC-NER) > DNA repair protein (CSB/ERCC6) (1); DNA damage response > nucleotide excision repair (NER) > transcription-coupled nucleotide excision repair (TC-NER) > deubiquitinase (UBP12-13) (2); DNA damage response > nucleotide excision repair (NER) > transcription-coupled nucleotide excision repair (TC-NER) > DNA repair factor (UVSSA) (1)
